EMBL GEMs Phenylobacterium immobile ATCC 35973 strain E, a genome-scale metabolic model of Phenylobacterium immobile ATCC 35973 strain E: subsystems with one or two reactions
The model file names no subsystems; reactions are grouped by the subsystem or pathway that their identifiers have in BiGG, VMH, KEGG or MetaCyc, so a group may be only a fragment of its pathway.

Benzoate degradation
- CoA + 3-Oxoadipyl-CoA → Acetyl-CoA + Succinyl-CoA in the cytosol. 3-oxoadipyl-CoA thiolase (EC 2.3.1.174), encoded by WP_091736129.1.

Carbohydrate Metabolism
- (S)-2-Acetolactate + H+ → CO2 + R Acetoin in the cytosol. Acetolactate decarboxylase (EC 4.1.1.5), no gene assigned.

Nucleotides
- DAMP + DATP ⇌ 2 DADP in the cytosol. Adenylate kinase (d form), encoded by WP_091739078.1.
- ATP + H+ + Sulfate → Adenosine 5'-phosphosulfate + Diphosphate in the cytosol. Sulfate adenylyltransferase (EC 2.7.7.4), encoded by WP_091743061.1 and WP_091743063.1.

Coenzymes and prosthetic groups
- 5-amino-1-(5-phospho-D-ribosyl)imidazole + H2O → 4-Amino-5-hydroxymethyl-2-methylpyrimidine + Glycolaldehyde + 0.5 O2 + Phosphate in the cytosol. 4 amino 5 hydroxymethyl 2 methylpyrimidine synthetase, encoded by WP_091743109.1.

Purine metabolism (De novo)
- 5-amino-1-(5-phospho-D-ribosyl)imidazole + ATP + CO2 + H2O → 5-amino-1-(5-phospho-D-ribosyl)imidazole-4-carboxylate + ADP + 2 H+ + Phosphate in the cytosol. Phosphoribosylaminoimidazole carboxylase  ATP dependent, encoded by WP_091735309.1 and WP_091735311.1.

Stickland Reaction
- 2-Oxoglutarate + D-Alanine ⇌ D-Glutamate + Pyruvate in the cytosol. D-alanine transaminase (EC 2.6.1.21), encoded by WP_091739552.1.

Glycerolipid metabolism
- D-Glyceraldehyde + H+ + NADPH → Glycerol + NADP+ in the cytosol. Alcohol dehydrogenase  glycerol  NADP (EC 1.1.1.72), encoded by WP_091736261.1 or WP_091739241.1.

Aromatic Compounds Degradation, Toluene Pathway
- O2 + Catechol → 2-Hydroxymuconate semialdehyde in the cytosol. Catechol 2 3 dioxygenase (EC 1.13.11.2), no gene assigned.
- H2O + 2-Hydroxymuconate semialdehyde → Formate + 2 H+ + 2-Oxopent-4-enoate in the cytosol. 2 hydroxymuconic semi aldehyde (EC 3.7.1.9), encoded by WP_091743204.1.

Alternate Carbon and Nitrogen source, Amines and Polyamines Metabolism
- H2O + Choline sulfate → Choline + H+ + Sulfate in the cytosol. CHOLINE-SULFATASE-RXN (EC 3.1.6.6), encoded by WP_091741361.1.

Purine metabolism
- ATP + Deoxyguanosine → ADP + DGMP + H+ in the cytosol. Deoxyguanosine kinase (EC 2.7.1.113, 2.7.1.145, 2.7.1.74), no gene assigned.

Riboflavin metabolism
- GTP + 3 H2O → Formate + 2 H+ + Diphosphate + 2 5 Diamino 6 hydroxy 4 5 phosphoribosylamino pyrimidine in the cytosol. GTP cyclohydrolase II, encoded by WP_091735293.1.
- H+ + H2O + 2 5 Diamino 6 hydroxy 4 5 phosphoribosylamino pyrimidine → 5-Amino-6-(5'-phosphoribosylamino)uracil + Ammonium in the cytosol. Diaminohydroxyphosphoribosylaminopyrimidine deaminase, encoded by WP_091738781.1 or WP_091743201.1.

Fatty acid synthesis
- 3 H+ + Malonyl-[acyl-carrier protein] + 2 NADPH + Octadecanoyl-ACP (n-C18:0ACP) → Acyl carrier protein + CO2 + H2O + 2 NADP+ + Eicosanoyl-ACP (n-C20:0) in the cytosol. Fatty acid biosynthesis (n-C20:0), no gene assigned.

Photosynthesis
- H+ + NADP+ + 2 Reduced ferredoxin ⇌ NADPH + 2 Oxidized ferredoxin in the cytosol. Ferredoxin---NADP+ reductase (EC 1.18.1.2), no gene assigned.

Galactose metabolism
- H2O + Tryptophanyl-beta-D-glucuronide → D-Glucuronate + H+ + L-Tryptophan in the cytosol. Beta-glucuronidase (tryptophanyl), no gene assigned.
- L-Tryptophan + UDP-D-glucuronate ⇌ UDP + Tryptophanyl-beta-D-glucuronide in the cytosol. Glucuronosyltransferase (tryptophanyl), no gene assigned.

Glyoxylate and dicarboxylate metabolism
- Glycolate + O2 → Glyoxylate + Hydrogen peroxide in the cytosol. Glycolate oxidase (EC 1.1.3.15), encoded by WP_091741547.1 and WP_091741551.1 and WP_091741554.1.
- Glyoxylate + L-Serine ⇌ Glycine + Hydroxypyruvate in the cytosol. Serine-glyoxilate aminotransferase (EC 2.6.1.45), no gene assigned.

Glutathione metabolism
- 2 Reduced glutathione + Hydrogen peroxide → Oxidized glutathione + 2 H2O in the cytosol. Glutathione peridoxase (EC 1.11.1.9), encoded by WP_091736821.1.
- ATP + 2 H2O + 5-Oxoproline → ADP + L-Glutamate + H+ + Phosphate in the cytosol. 5-Oxoproline amidohydrolase (ATP-hydrolysing) (ir) (EC 3.5.2.9), encoded by WP_091741706.1.

Other Amino Acid Metabolism
- L-Alanine + Reduced glutathione → Cys-Gly + 5 L Glutamyl L alanine in the cytosol. G glutamyltransferase (EC 2.3.2.2), no gene assigned.

Tyrosine metabolism
- 2-Hydroxyhepta-2-4-dienedioate ⇌ 2-Oxohept-3-ene-1,7-dioate in the cytosol. 2-hydroxyhepta-2,4-diene-1,7-dioate isomerase, encoded by WP_091739516.1 or WP_091743250.1 or WP_091743251.1.
- H2O + 2-Oxohept-3-ene-1,7-dioate → 2,4-Dihydroxyhept-2-enedioate in the cytosol. 2-oxo-hept-3-ene-1,7-dioate hydratase (EC 4.2.1.-), encoded by WP_091743246.1.

Terpenoid backbone biosynthesis
- Hydroxymethylglutaryl CoA → Acetoacetate + Acetyl-CoA in the cytosol. Hydroxymethylglutaryl-CoA lyase (EC 4.1.3.4), encoded by WP_091736121.1.

Energy Metabolism
- 2 H2 + NADP+ + Ferredoxin (oxidized form 4:2) ⇌ 3 H+ + NADPH + Ferredoxin (reduced form 4:2) in the cytosol. Ferredoxin NADPH linked hydrogenase, no gene assigned.

Starch and sucrose metabolism
- H2O + Maltose → 2 D-Glucose in the cytosol. Alpha glucosidase (EC 3.2.1.20), encoded by WP_091737073.1.

Polyprenyl Metabolism
- 2-C-methyl-D-erythritol 2,4-cyclodiphosphate + H+ → 1-hydroxy-2-methyl-2-(E)-butenyl 4-diphosphate + H2O in the cytosol. 2C-methyl-D-erythritol 2,4 cyclodiphosphate dehydratase, encoded by WP_091742724.1.

Inositol phosphate metabolism
- D-Glucose 6-phosphate → 1D-myo-Inositol 1-phosphate in the cytosol. Myo Inositol 1 phosphate synthase (EC 5.5.1.4), no gene assigned.

1 2 Propanediol Catabolism
- CoA + NAD+ + Propanal ⇌ H+ + NADH + Propanoyl-CoA in the cytosol. Methylmalonate-semialdehyde dehydrogenase (propanol) (EC 1.2.1.87), encoded by WP_091741748.1.

Inositol Metabolism
- CoA + Malonate semialdehyde + NAD+ → Acetyl-CoA + CO2 + NADH in the cytosol. Methylmalonate-semialdehyde dehydrogenase (malonic semialdehyde) (EC 1.2.1.27), encoded by WP_091741748.1.

Membrane bioenergetics
- H+ + NADH + Menaquinone 7 → NAD+ + Menaquinol 7 in the cytosol. NADH dehydrogenase  Menaquinone 7  no proton, encoded by WP_091740733.1.
- 2 H+ [cytosol] + Nitrate [cytosol] + Menaquinol 7 [cytosol] → H2O [cytosol] + Nitrite [cytosol] + 2 H+ [extracellular space] + Menaquinone 7 [cytosol]. Nitrate reductase, no gene assigned.

NAD Metabolism
- ATP + Deamino-NAD+ + L-Glutamine + H2O → AMP + L-Glutamate + H+ + NAD+ + Diphosphate in the cytosol. Nicotinate-mononucleotide adenylyltransferase (EC 6.3.5.1), encoded by WP_091740453.1.

Nicotinate and nicotinamide metabolism
- H+ + Nicotinate + 5-Phospho-alpha-D-ribose 1-diphosphate → Nicotinate D-ribonucleotide + Diphosphate in the cytosol. NAPRTase (EC 2.4.2.11), no gene assigned.

Other
- H+ + Ammonia ⇌ Ammonium in the cytosol. Ammomnium proton dissociation, spontaneous (no gene).

Biomass and maintenance functions
- ATP + H2O → ADP + H+ + Phosphate in the cytosol. Nucleoside-triphosphatase (ATP) (EC 3.6.4.9), encoded by WP_091735320.1 or WP_091735772.1 or WP_091740945.1.
- ATP + H2O → ADP + H+ + Phosphate in the cytosol. ATP maintenance requirement (EC 3.6.1.15, 3.6.1.3, 3.6.1.5), spontaneous (no gene).

Photorespiration/Glyoxylate Degredation
- H+ + Oxalate → CO2 + Formate in the cytosol. Oxalate decarboxylase (EC 4.1.1.2), no gene assigned.

Gluconeogenesis
- H+ + Pyruvate + Lipoamide → CO2 + S-Acetyldihydrolipoamide in the cytosol. Pyruvate dehydrogenase (lipoamide) (EC 1.2.4.1), encoded by WP_091739590.1.
- CoA + S-Acetyldihydrolipoamide ⇌ Acetyl-CoA + Dihydrolipoamide in the cytosol. Pyruvate dehydrogenase (dihydrolipoamide) reversible (EC 2.3.1.12), encoded by WP_091740022.1.

Propanoate metabolism
- ATP + Bicarbonate + Propanoyl-CoA → ADP + H+ + (S)-Methylmalonyl-CoA + Phosphate in the cytosol. Propionyl-CoA carboxylase (EC 6.4.1.3), encoded by WP_091739115.1.

Respiration
- ATP + Diphosphate → ADP + Inorganic triphosphate in the cytosol. Polyphosphate kinase, encoded by WP_091736846.1 or WP_091738743.1.
- ATP + Phosphate → ADP + Diphosphate in the cytosol. Polyphosphate kinase, encoded by WP_091736846.1.

Nucleotides and nucleic acids
- ATP + N2-Formyl-N1-(5-phospho-D-ribosyl)glycinamide + L-Glutamine + H2O → ADP + 2-(Formamido)-N1-(5-phospho-D-ribosyl)acetamidine + L-Glutamate + 2 H+ + Phosphate in the cytosol. Phosphoribosylformylglycinamidine synthase (EC 6.3.5.3), encoded by WP_091740313.1 and WP_091740319.1 and WP_091740325.1.

Vitamin B6 metabolism
- O2 + Pyridoxine → Hydrogen peroxide + Pyridoxal in the cytosol. Pyridoxine oxidase (EC 1.4.3.5), encoded by WP_091742563.1 or WP_091742751.1.

Pyridoxine Metabolism
- 2 Hydrogen peroxide + Pyridoxamine → 2 H2O + Ammonium + 0.5 O2 + Pyridoxal in the cytosol. Pyridoxal oxidase (EC 1.4.3.5), encoded by WP_091742751.1.

Pentose and glucuronate interconversions
- ATP + D-Ribulose → ADP + H+ + D-Ribulose 5-phosphate in the cytosol. RBK Dr (EC 2.7.1.16, 2.7.1.47), no gene assigned.

Secondary transporters
- H+ [extracellular space] + D-Sorbitol [extracellular space] → H+ [cytosol] + D-Sorbitol [cytosol]. D sorbitol transport in via proton symport, encoded by WP_091735632.1.

Alanine, aspartate and glutamate metabolism
- Pyruvate + L-Serine ⇌ L-Alanine + Hydroxypyruvate in the cytosol. Serine-pyruvate aminotransferase (EC 2.6.1.51), no gene assigned.

Oxidoreduction of electron transfer metabolites
- H+ + NADPH + Succinyl-CoA ⇌ CoA + NADP+ + Succinic semialdehyde in the cytosol. Succinyl-coA reductase (NADPH) (EC 1.2.1.76), encoded by WP_091743254.1.

SUC transport
- ATP [cytosol] + H2O [cytosol] + Sucrose [extracellular space] → ADP [cytosol] + H+ [cytosol] + Phosphate [cytosol] + Sucrose [cytosol]. Sucrose transport in via ABC transport, no gene assigned.

Cofactor and Prosthetic Group Metabolism
- Hydrogen peroxide + Reduced thioredoxin → 2 H2O + Oxidized thioredoxin in the cytosol. Hydrogen peroxide reductase (thioredoxin) (EC 1.11.1.16), encoded by WP_091736821.1 or (WP_091736579.1 and WP_091738263.1) or (WP_091738263.1 and WP_091740730.1).